# Monobactam biosynthesis - Streptomyces niveus
KEGG pathway snw00261
Organism: Streptomyces niveus (Prokaryotes > Bacteria > Actinomycetota > Streptomyces)
Derived from the reference map by orthology, which does not show that the pathway is active here.
Class: Metabolism > Biosynthesis of other secondary metabolites

Monobactams are beta-lactam antibiotics containing a monocyclic beta-lactam nucleus, which is structurally different from penicillin and cephalosporin core structures with another fused ring. This diagram shows biosynthesis of nocardicin A, a naturally occurring monobactam, via the pentapeptide formed by condensation of L-4-hydroxyphenylglycine (L-pHPG), L-arginine and L-serine. Other naturally occurring monobactams are also shown but the biosynthetic pathway is not yet fully characterized. Sulfazecin and other 3-aminomonobactamic acid derivatives are derived from serine or threonine, and tabtoxinine-beta-lactam is a phytotoxin. Aztreonam, a synthetic monobactam originally isolated as SQ 26,180 from Chromobacterium violaceum, is the first clinically used monobactam.

## Reactions
L-4-Hydroxyphenylglycine + L-Arginine + L-Serine => Nocardicin G. 5 ATP + 3 L-4-Hydroxyphenylglycine + L-Arginine + L-Serine + H2O <=> 5 AMP + 5 Diphosphate + Nocardicin G + L-4-Hydroxyphenylglycyl-L-arginine (R10880). Catalysed by MbtH protein: BBN63_01145, BBN63_01265, BBN63_02710, BBN63_30095.
L-Aspartate => 4-Phospho-L-aspartate. ATP + L-Aspartate <=> ADP + 4-Phospho-L-aspartate (R00480, EC 2.7.2.4). Catalysed by aspartate kinase: BBN63_14790.
Sulfate => Adenylyl sulfate. ATP + Sulfate <=> Diphosphate + Adenylyl sulfate (R00529, EC 2.7.7.4). Catalysed by sulfate adenylyltransferase subunit 1: BBN63_06310; sulfate adenylyltransferase subunit 2: BBN63_06305.
Pyruvate + L-Aspartate 4-semialdehyde => (2S,4S)-4-Hydroxy-2,3,4,5-tetrahydrodipicolinate. L-Aspartate 4-semialdehyde + Pyruvate <=> (2S,4S)-4-Hydroxy-2,3,4,5-tetrahydrodipicolinate + H2O (R10147, EC 4.3.3.7). Catalysed by 4-hydroxy-tetrahydrodipicolinate synthase: BBN63_01635, BBN63_08165, BBN63_16125, BBN63_29995.
(2S,4S)-4-Hydroxy-2,3,4,5-tetrahydrodipicolinate => 2,3,4,5-Tetrahydrodipicolinate. 2,3,4,5-Tetrahydrodipicolinate + NAD+ + H2O <=> (2S,4S)-4-Hydroxy-2,3,4,5-tetrahydrodipicolinate + NADH + H+ (R04198, EC 1.17.1.8). Catalysed by 4-hydroxy-tetrahydrodipicolinate reductase: BBN63_08195.
(2S,4S)-4-Hydroxy-2,3,4,5-tetrahydrodipicolinate => 2,3,4,5-Tetrahydrodipicolinate. 2,3,4,5-Tetrahydrodipicolinate + NADP+ + H2O <=> (2S,4S)-4-Hydroxy-2,3,4,5-tetrahydrodipicolinate + NADPH + H+ (R04199, EC 1.17.1.8). Catalysed by 4-hydroxy-tetrahydrodipicolinate reductase: BBN63_08195.

## Other genes on the map
BBN63_14785: aspartate-semialdehyde dehydrogenase [K00133; EC 1.2.1.11]
BBN63_23345: aspartate-semialdehyde dehydrogenase [K00133; EC 1.2.1.11]
